A KEGG organism pathway
Organism: Streptomyces bathyalis (Prokaryotes > Bacteria > Actinomycetota > Streptomyces)
Derived from the reference map by orthology, which does not show that the pathway is active here.

Reaction sequence 1
(1) L-Aspartate => 4-Phospho-L-aspartate. ATP + L-Aspartate <=> ADP + 4-Phospho-L-aspartate (R00480, EC 2.7.2.4). Catalysed by aspartate kinase: G4Z16_14470.
(2) 4-Phospho-L-aspartate => L-Aspartate 4-semialdehyde. L-Aspartate 4-semialdehyde + Orthophosphate + NADP+ <=> 4-Phospho-L-aspartate + NADPH + H+ (R02291, EC 1.2.1.11). Catalysed by aspartate-semialdehyde dehydrogenase: G4Z16_14465, G4Z16_27810.
(3) L-Aspartate 4-semialdehyde <=> L-Homoserine. L-Homoserine + NAD+ <=> L-Aspartate 4-semialdehyde + NADH + H+ (R01773, EC 1.1.1.3). Catalysed by homoserine dehydrogenase: G4Z16_09210. Alternatively: L-Homoserine + NADP+ <=> L-Aspartate 4-semialdehyde + NADPH + H+ (R01775, EC 1.1.1.3). Catalysed by homoserine dehydrogenase: G4Z16_09210.
(4) L-Homoserine => O-Phospho-L-homoserine. ATP + L-Homoserine <=> ADP + O-Phospho-L-homoserine (R01771, EC 2.7.1.39). Catalysed by homoserine kinase: G4Z16_09200.
(5) O-Phospho-L-homoserine => L-Threonine. O-Phospho-L-homoserine + H2O <=> L-Threonine + Orthophosphate (R01466, EC 4.2.3.1). Catalysed by threonine synthase: G4Z16_09205, G4Z16_14320, G4Z16_19150.

Reaction sequence 2
(1) L-Aspartate => 4-Phospho-L-aspartate. Reaction R00480 (G4Z16_14470), as in step 1 of reaction sequence 1.
(2) 4-Phospho-L-aspartate => L-Aspartate 4-semialdehyde. Reaction R02291 (G4Z16_14465, G4Z16_27810), as in step 2 of reaction sequence 1.
(3) L-Aspartate 4-semialdehyde => L-2,4-Diaminobutanoate. L-Glutamate + L-Aspartate 4-semialdehyde <=> 2-Oxoglutarate + L-2,4-Diaminobutanoate (R06977, EC 2.6.1.76). Catalysed by diaminobutyrate-2-oxoglutarate transaminase: ectB (G4Z16_27220).
(4) L-2,4-Diaminobutanoate => N(gamma)-Acetyldiaminobutyrate. L-2,4-Diaminobutanoate + Acetyl-CoA <=> N(gamma)-Acetyldiaminobutyrate + CoA (R06978, EC 2.3.1.178). Catalysed by L-2,4-diaminobutyric acid acetyltransferase: ectA (G4Z16_27225).
(5) N(gamma)-Acetyldiaminobutyrate => Ectoine. N(gamma)-Acetyldiaminobutyrate <=> H2O + Ectoine (R06979, EC 4.2.1.108). Catalysed by L-ectoine synthase: G4Z16_27215.

Reaction sequence 3
(1) 3-Phospho-D-glycerate <=> 3-Phosphonooxypyruvate. 3-Phospho-D-glycerate + NAD+ <=> 3-Phosphonooxypyruvate + NADH + H+ (R01513, EC 1.1.1.95). Catalysed by D-3-phosphoglycerate dehydrogenase / 2-oxoglutarate reductase: G4Z16_08305.
(2) 3-Phosphonooxypyruvate <=> O-Phospho-L-serine. O-Phospho-L-serine + 2-Oxoglutarate <=> 3-Phosphonooxypyruvate + L-Glutamate (R04173, EC 2.6.1.52). Catalysed by phosphoserine aminotransferase: G4Z16_19485.
(3) O-Phospho-L-serine => L-Serine. O-Phospho-L-serine + H2O <=> L-Serine + Orthophosphate (R00582, EC 3.1.3.3). Catalysed by phosphoserine phosphatase: G4Z16_15930, serB (G4Z16_27475).

Reaction sequence 4
(1) Glycine + Lipoylprotein <=> [Protein]-S8-aminomethyldihydrolipoyllysine + CO2 (R03425, EC 1.4.4.2). Catalysed by glycine cleavage system P protein (glycine dehydrogenase): gcvP (G4Z16_30690).
(2) [Protein]-S8-aminomethyldihydrolipoyllysine + Tetrahydrofolate <=> Dihydrolipoylprotein + 5,10-Methylenetetrahydrofolate + Ammonia (R04125, EC 2.1.2.10). Catalysed by glycine cleavage system T protein (aminomethyltransferase): gcvT (G4Z16_08630).
(3) Dihydrolipoylprotein => Lipoylprotein. Dihydrolipoylprotein + NAD+ <=> Lipoylprotein + NADH + H+ (R03815, EC 1.8.1.4). Catalysed by dihydrolipoyl dehydrogenase: lpdA (G4Z16_25795).
(4) From the substrate of step 2: Glycine + Tetrahydrofolate => Ammonia + 5,10-Methylenetetrahydrofolate. Glycine + Tetrahydrofolate + NAD+ <=> 5,10-Methylenetetrahydrofolate + Ammonia + CO2 + NADH + H+ (R01221, EC 1.4.1.27). Catalysed by glycine cleavage system P protein (glycine dehydrogenase): gcvP; dihydrolipoyl dehydrogenase: lpdA; glycine cleavage system T protein (aminomethyltransferase): gcvT; glycine cleavage system H protein: gcvH (G4Z16_08635).

Reaction sequence 5
(1) L-Serine + L-Homocysteine => L-Cystathionine. L-Serine + L-Homocysteine <=> L-Cystathionine + H2O (R01290, EC 4.2.1.22). Catalysed by cystathionine beta-synthase: G4Z16_21235.
(2) L-Cystathionine <=> L-Cysteine. L-Cystathionine + H2O <=> L-Cysteine + Ammonia + 2-Oxobutanoate (R01001, EC 4.4.1.1). Catalysed by cystathionine gamma-lyase: G4Z16_15830.

Reaction sequence 6 (genes listed for only part of it)
(1) Betaine => N,N-Dimethylglycine. Reaction R13016. No gene is listed for this step.
(2) N,N-Dimethylglycine => Sarcosine. Reaction R01564 or R01565 or R13028. No gene is listed for this step.
(3) Sarcosine => Glycine. Sarcosine + H2O + Oxygen <=> Glycine + Formaldehyde + Hydrogen peroxide (R00610, EC 1.5.3.1). Catalysed by sarcosine oxidase: solA (G4Z16_31375).
(4) Glycine <=> L-Serine. 5,10-Methylenetetrahydrofolate + Glycine + H2O <=> Tetrahydrofolate + L-Serine (R00945, EC 2.1.2.1). Catalysed by glycine hydroxymethyltransferase: G4Z16_08640.
(5) L-Serine => Pyruvate. L-Serine <=> Pyruvate + Ammonia (R00220, EC 4.3.1.17, 4.3.1.19). Catalysed by L-serine dehydratase: G4Z16_08645; threonine dehydratase: G4Z16_10925.

Further reactions
* Betaine aldehyde => Betaine. Betaine aldehyde + NAD+ + H2O <=> Betaine + NADH + 2 H+ (R02565, EC 1.2.1.8). Catalysed by betaine-aldehyde dehydrogenase: G4Z16_07675, G4Z16_07700, G4Z16_11530, G4Z16_17990.
* Betaine aldehyde => Betaine. Betaine aldehyde + NADP+ + H2O <=> Betaine + NADPH + 2 H+ (R02566, EC 1.2.1.8). Catalysed by betaine-aldehyde dehydrogenase: G4Z16_07675, G4Z16_07700, G4Z16_11530, G4Z16_17990.
* L-2,4-Diaminobutanoate => 1,3-Diaminopropane. L-2,4-Diaminobutanoate <=> 1,3-Diaminopropane + CO2 (R07650, EC 4.1.1.86). Catalysed by L-2,4-diaminobutyrate decarboxylase: G4Z16_26685.
* Ectoine => 5-Hydroxyectoine. Ectoine + 2-Oxoglutarate + Oxygen <=> 5-Hydroxyectoine + Succinate + CO2 (R08050, EC 1.14.11.55). Catalysed by ectoine hydroxylase: thpD (G4Z16_27210).
* L-Threonine <=> Glycine. L-Threonine <=> Glycine + Acetaldehyde (R00751, EC 4.1.2.48). Catalysed by threonine aldolase: G4Z16_30175.
* Glycine => Glyoxylate. Glycine + H2O + Oxygen <=> Glyoxylate + Ammonia + Hydrogen peroxide (R00366, EC 1.4.3.3). Catalysed by D-amino-acid oxidase: G4Z16_03600.
* Sarcosine => Betaine. 2 S-Adenosyl-L-methionine + Sarcosine <=> 2 S-Adenosyl-L-homocysteine + Betaine (R10061, EC 2.1.1.157). Catalysed by glycine/sarcosine/dimethylglycine N-methyltransferase: G4Z16_08455.
* Aminoacetone => Methylglyoxal. Aminoacetone + H2O + Oxygen <=> Methylglyoxal + Ammonia + Hydrogen peroxide (R02529, EC 1.4.3.21). Catalysed by primary-amine oxidase: G4Z16_01530.
* Glycine <=> Glyoxylate. Glycine + 2-Oxoglutarate <=> Glyoxylate + L-Glutamate (R00372, EC 2.6.1.44). Catalysed by alanine-glyoxylate transaminase / serine-glyoxylate transaminase / serine-pyruvate transaminase: G4Z16_29585.
* Glycine <=> L-Allothreonine. L-Allothreonine <=> Glycine + Acetaldehyde (R06171, EC 4.1.2.48). Catalysed by threonine aldolase: G4Z16_30175.
* Glycine => N,N-Dimethylglycine. 2 S-Adenosyl-L-methionine + Glycine <=> 2 S-Adenosyl-L-homocysteine + N,N-Dimethylglycine (R10060, EC 2.1.1.156). Catalysed by glycine/sarcosine/dimethylglycine N-methyltransferase: G4Z16_08455.
* L-Threonine => 2-Oxobutanoate. L-Threonine <=> 2-Oxobutanoate + Ammonia (R00996, EC 4.3.1.19). Catalysed by threonine dehydratase: G4Z16_10925.
* L-Serine <=> Hydroxypyruvate. L-Serine + Pyruvate <=> Hydroxypyruvate + L-Alanine (R00585, EC 2.6.1.51). Catalysed by alanine-glyoxylate transaminase / serine-glyoxylate transaminase / serine-pyruvate transaminase: G4Z16_29585.
* L-Serine <=> Glycine. L-Serine + Glyoxylate <=> Hydroxypyruvate + Glycine (R00588, EC 2.6.1.45). Catalysed by alanine-glyoxylate transaminase / serine-glyoxylate transaminase / serine-pyruvate transaminase: G4Z16_29585.
* L-Serine => L-Cysteine. L-Serine + Hydrogen sulfide <=> L-Cysteine + H2O (R00891, EC 4.2.1.22). Catalysed by cystathionine beta-synthase: G4Z16_21235.
* L-Serine => Phosphatidylserine. CDP-diacylglycerol + L-Serine <=> CMP + Phosphatidylserine (R01800, EC 2.7.8.8). Catalysed by CDP-diacylglycerol---serine O-phosphatidyltransferase: pssA (G4Z16_04740).
* L-Serine => L-Tryptophan. L-Serine + Indoleglycerol phosphate <=> L-Tryptophan + D-Glyceraldehyde 3-phosphate + H2O (R02722, EC 4.2.1.20). Catalysed by tryptophan synthase alpha chain: G4Z16_00990, G4Z16_00995, G4Z16_26545; tryptophan synthase beta chain: trpB (G4Z16_26540).
* D-Glycerate => 2-Phospho-D-glycerate. D-Glycerate + ATP <=> 2-Phospho-D-glycerate + ADP (R08572, EC 2.7.1.165). Catalysed by glycerate 2-kinase: G4Z16_04760.
* 2-Phospho-D-glycerate <=> 3-Phospho-D-glycerate (R01518, EC 5.4.2.11). Catalysed by 2,3-bisphosphoglycerate-dependent phosphoglycerate mutase: G4Z16_18710.

The pathway described above: Glycine, serine and threonine metabolism - Streptomyces bathyalis
KEGG pathway sbat00260
Class: Metabolism > Amino acid metabolism

Modules complete in this genome
* Serine biosynthesis, glycerate-3P => serine (M00020)
* Ectoine biosynthesis, aspartate => ectoine (M00033)
* Cysteine biosynthesis, homocysteine + serine => cysteine (M00338)
* Threonine biosynthesis, aspartate => homoserine => threonine (M00018)
* Glycine cleavage system (M00621)
